LPS lipid A biosynthesis in Hymenobacter amundsenii

Class: Bacterial outer membrane biogenesis. Proteins placed by automatic annotation (unreviewed entries).

Member: UDP-3-O-(3-hydroxymyristoyl)glucosamine N-acyltransferase (EC 2.3.1.191). Genes: lpxD (CDA63_14480, A0A246FIN7)
  a UDP-3-O-[(3R)-3-hydroxyacyl]-alpha-D-glucosamine + a (3R)-hydroxyacyl-[ACP] = a UDP-2-N,3-O-bis[(3R)-3-hydroxyacyl]-alpha-D-glucosamine + holo-[ACP] + H(+) [RHEA:53836]
